KBase model GCF_000194625.1: genome-scale metabolic model of Archaeoglobus veneficus SNP6

The model has 728 reactions, 743 metabolites and 346 genes. Metabolites by compartment: cytosol 693, extracellular space 50.
The model file names no subsystems; reactions are grouped by the subsystem or pathway that their identifiers have in BiGG, VMH, KEGG or MetaCyc, so a group may be only a fragment of its pathway.

Subsystems (reactions, genes):
- Reactions with no subsystem: 156, 73
- Exchange and demand reactions: 52, 0
- Purine metabolism: 37, 24
- Transport: 37, 22
- Pyrimidine metabolism: 33, 21
- Glycerophospholipid metabolism: 30, 6
- Porphyrin and chlorophyll metabolism: 25, 13
- Phenylalanine, tyrosine and tryptophan biosynthesis: 18, 16
- Lipopolysaccharide biosynthesis: 18, 0
- Arginine and proline metabolism: 13, 9
- Fatty acid biosynthesis: 13, 4
- Glycolysis / Gluconeogenesis: 13, 12
- Nicotinate and nicotinamide metabolism: 12, 9
- Glycine, serine and threonine metabolism: 12, 10
- Ubiquinone and other terpenoid-quinone biosynthesis: 11, 6
- Pantothenate and CoA biosynthesis: 10, 6
- Histidine metabolism: 10, 9
- Terpenoid backbone biosynthesis: 10, 5
- Cysteine and methionine metabolism: 10, 7
- Folate biosynthesis: 10, 2
- Lipopolysaccharide Biosynthesis / Recycling: 10, 0
- Riboflavin metabolism: 9, 5
- Valine, leucine and isoleucine biosynthesis: 9, 9
- Methane metabolism: 8, 14
- Fatty acid elongation: 7, 2
- Transport, Inner Membrane: 7, 20
- Oxidative Phosphorylation: 6, 5
- Alanine, aspartate and glutamate metabolism: 6, 10
- Lysine biosynthesis: 6, 2
- Pentose phosphate pathway: 6, 7
- Streptomycin biosynthesis: 5, 6
- Citrate cycle (TCA cycle): 5, 5
- Thiamine metabolism: 5, 3
- Inorganic Ion Transport and Metabolism: 5, 10
- Peptidoglycan biosynthesis: 5, 1
- Amino sugar and nucleotide sugar metabolism: 4, 1
- Glyoxylate and dicarboxylate metabolism: 4, 5
- Valine, leucine and isoleucine degradation: 4, 2
- Pyruvate metabolism: 4, 4
- Nitrogen metabolism: 4, 2
- Cofactor and Prosthetic Group Biosynthesis: 4, 1
- Inositol phosphate metabolism: 3, 2
- Propanoate metabolism: 3, 1
- D-Glutamine and D-glutamate metabolism: 3, 0
- glycerol-3-phosphate to cytochrome bo oxidase electron transfer: 2, 1
- Alternate Carbon Metabolism: 2, 1
- superpathway of chorismate metabolism: 2, 1
- Lysine degradation: 2, 1
- Glutathione metabolism: 2, 2
- Fructose and mannose metabolism: 2, 4
- adenosylcobalamin biosynthesis II (aerobic): 2, 1
- Vitamin B6 metabolism: 2, 3
- Transport, extracellular: 2, 1
- long-chain fatty acid activation: 2, 1
- Glycerolipid metabolism: 2, 1
- beta-Alanine metabolism: 2, 0
- One carbon pool by folate: 2, 0
- Caffeine metabolism: 2, 0
- Lipid A-core biosynthesis (E. coli K-12): 2, 0
- Biosynthesis of siderophore group nonribosomal peptides: 1, 1
- (aminomethyl)phosphonate degradation: 1, 1
- Transport, Vacuolar: 1, 0
- Purine and Pyrimidine Biosynthesis: 1, 2
- Fatty Acid Degradation: 1, 2
- Sulfur metabolism: 1, 2
- Peptidoglycan Metabolism: 1, 1
- Synthesis and degradation of ketone bodies: 1, 1
- Galactose metabolism: 1, 1
- Oxidoreduction of electron transfer metabolites: 1, 6
- rubber biosynthesis: 1, 2
- Butanoate metabolism: 1, 1
- aerobic respiration I (cytochrome c): 1, 1
- Channel-type facilitator: 1, 2
- Nucleotide Metabolism: 1, 1
- superpathway of histidine, purine, and pyrimidine biosynthesis: 1, 2
- Transport, Outer Membrane Porin: 1, 1
- Fatty acid activation: 1, 1
- Phenylalanine metabolism: 1, 2
- L-leucine degradation I: 1, 0
- Carbon fixation in photosynthetic organisms: 1, 0
- L-isoleucine degradation I: 1, 0
- superpathway of phospholipid biosynthesis I (bacteria): 1, 0
- heptadecane biosynthesis: 1, 0
- Chloroalkane and chloroalkene degradation: 1, 0
- Toluene degradation: 1, 0
- Threonine and Lysine Metabolism: 1, 0
- Teichoic acid biosynthesis: 1, 0
- Fatty Acid Metabolism: 1, 0
- superpathway of (Kdo)2-lipid A biosynthesis: 1, 0
- superpathway of purine nucleotides de novo biosynthesis II: 1, 0
- Fatty acid synthesis: 1, 0
- Valine, leucine, and isoleucine metabolism: 1, 0
- L-lysine biosynthesis I: 1, 0
- Lipids: 1, 0
- D-Alanine metabolism: 1, 0

Biomass reaction GramNegativeBiomass auto biomass: 35.5403 H2O + 40.1102 ATP + 0.00309647 NAD + 0.00309647 NADP + 0.00309647 CoA + 0.00309647 FAD + 0.00309647 Pyridoxal phosphate + 0.00309647 S-Adenosyl-L-methionine + 0.219088 L-Glutamate + 0.00309647 Heme + 0.00309647 Mn2+ + 0.50987 Glycine + 0.00309647 Zn2+ + 0.427934 L-Alanine + 0.135407 GTP + 0.285438 L-Lysine + 0.200831 L-Aspartate + 0.00309647 GSH + 0.00309647 Sulfate + 0.246697 L-Arginine + 0.0841036 CTP + 0.219088 L-Glutamine + 0.179456 L-Serine + 0.00309647 TPP + 0.00309647 Cu2+ + 0.127801 L-Methionine + 0.0908319 UTP + 0.00309647 Ca2+ + 0.0472019 L-Tryptophan + 0.154519 L-Phenylalanine + 0.120677 L-Tyrosine + 0.0761465 L-Cysteine + 0.00309647 Tetrahydrofolate + 0.00309647 Cl- + 0.375389 L-Leucine + 0.0169824 dATP + 0.00309647 Putrescine + 0.0792636 L-Histidine + 0.184355 L-Proline + 0.200831 L-Asparagine + 0.00309647 Co2+ + 0.352233 L-Valine + 0.211073 L-Threonine + 0.00309647 Calomide + 0.00309647 10-Formyltetrahydrofolate + 0.00309647 K+ + 0.00309647 Riboflavin + 0.0150599 dGTP + 0.00309647 Mg + 0.00309647 Spermidine + 0.241799 L-Isoleucine + 0.00309647 5-Methyltetrahydrofolate + 0.0150599 dCTP + 0.0169824 TTP + 0.00309647 Siroheme + 0.0250106 Bactoprenyl diphosphate + 0.00309647 Fe2+ + 0.00309647 fe3 + 0.00309647 ACP + 0.00309647 2-Demethylmenaquinone 8 + 0.0250106 core oligosaccharide lipid A + 0.00309647 Menaquinone 8 + 0.010648 phosphatidylethanolamine dioctadecanoyl + 0.010648 Phosphatidylglycerol dioctadecanoyl + 0.00309647 Ubiquinone-8 + 0.0250106 Peptidoglycan polymer (n subunits) + 0.010648 Diisoheptadecanoylphosphatidylethanolamine + 0.010648 Dianteisoheptadecanoylphosphatidylethanolamine + 0.010648 Diisoheptadecanoylphosphatidylglycerol + 0.010648 Dianteisoheptadecanoylphosphatidylglycerol + 0.010648 Stearoylcardiolipin (B. subtilis) + 0.010648 Isoheptadecanoylcardiolipin (B. subtilis) + 0.010648 Anteisoheptadecanoylcardiolipin (B. subtilis) + Protein biosynthesis + DNA replication + RNA transcription => 40 ADP + 39.9969 Phosphate + 0.484603 PPi + 40 H+ + 0.00309647 Dimethylbenzimidazole + 0.00309647 Cobinamide + Biomass + 0.00309647 apo-ACP + 0.0250106 Peptidoglycan polymer (n-1 subunits)